Fatty acids biosynthesis in Epidermidibacterium keratini EPI-7

Genome GCF_009834025.1 (Actinomycetota); 12 of 15 orthologous groups present.

- AccA, Acetyl-CoA carboxylase alpha subunit (COG0825; EC 6.4.1.2): EK0264_RS03510 (WP_192933068.1, 506 aa)
  hydrogencarbonate + acetyl-CoA + ATP = malonyl-CoA + ADP + phosphate + H(+)
- AccD, Acetyl-CoA carboxylase beta subunit (COG0777; EC 6.4.1.2): EK0264_RS03510 (WP_192933068.1, 506 aa)
  hydrogencarbonate + acetyl-CoA + ATP = malonyl-CoA + ADP + phosphate + H(+)
- FabD, Malonyl CoA-acyl carrier protein transacylase (COG0331; EC 2.3.1.39): EK0264_RS02550 (WP_159542595.1, 301 aa)
  holo-[ACP] + malonyl-CoA = malonyl-[ACP] + CoA
- FabH, 3-oxoacyl-[acyl-carrier-protein] synthase III (COG0332; EC 2.3.1.41;EC 2.3.1.180): EK0264_RS02555 (WP_159542597.1, 323 aa), EK0264_RS05365 (WP_225984141.1, 337 aa)
  a fatty acyl-[ACP] + malonyl-[ACP] + H(+) = a 3-oxoacyl-[ACP] + holo-[ACP] + CO2; malonyl-[ACP] + acetyl-CoA + H(+) = 3-oxobutanoyl-[ACP] + CO2 + CoA
- FabG, 3-oxoacyl-[acyl-carrier-protein] reductase (COG1028; EC 1.1.1.100): EK0264_RS00190 (WP_159541800.1, 319 aa), EK0264_RS02635 (WP_159542625.1, 259 aa), EK0264_RS03090 (WP_159542768.1, 251 aa), EK0264_RS04010 (WP_159543196.1, 251 aa), EK0264_RS04950 (WP_159543517.1, 265 aa), EK0264_RS06040 (WP_159543906.1, 261 aa), EK0264_RS06730 (WP_159544050.1, 266 aa), EK0264_RS07385 (WP_192933079.1, 233 aa), EK0264_RS08055 (WP_159544514.1, 242 aa), EK0264_RS08475 (WP_159544667.1, 253 aa), EK0264_RS08590 (WP_159544710.1, 257 aa), EK0264_RS08710 (WP_159544752.1, 254 aa), EK0264_RS09160 (WP_159544907.1, 268 aa), EK0264_RS09250 (WP_159544942.1, 253 aa), EK0264_RS09615 (WP_159545074.1, 261 aa), EK0264_RS10235 (WP_159545305.1, 245 aa), EK0264_RS10280 (WP_159545319.1, 275 aa), EK0264_RS10325 (WP_225983779.1, 303 aa), EK0264_RS10550 (WP_159545413.1, 257 aa), EK0264_RS10630 (WP_225983787.1, 261 aa), EK0264_RS12445 (WP_159546072.1, 254 aa), EK0264_RS13435 (WP_159546330.1, 264 aa), EK0264_RS13545 (WP_159546348.1, 290 aa), EK0264_RS13620 (WP_159546362.1, 240 aa), EK0264_RS13955 (WP_159546416.1, 303 aa), EK0264_RS14105 (WP_159546440.1, 268 aa), EK0264_RS14675 (WP_159546545.1, 258 aa), EK0264_RS15450 (WP_159546681.1, 257 aa), EK0264_RS17515 (WP_159547019.1, 297 aa), EK0264_RS18685 (WP_225983991.1, 243 aa), EK0264_RS19030 (WP_225984002.1, 244 aa)
  a (3R)-hydroxyacyl-[ACP] + NADP(+) = a 3-oxoacyl-[ACP] + NADPH + H(+)
- FabI, Enoyl-[acyl-carrier-protein] reductase (COG0623; EC 1.3.1.9): EK0264_RS18680 (WP_159547219.1, 257 aa)
  a 2,3-saturated acyl-[ACP] + NAD(+) = a (2E)-enoyl-[ACP] + NADH + H(+)
- FabB, 3-oxoacyl-[acyl-carrier-protein] synthase (COG0304; EC 2.3.1.41): EK0264_RS02565 (WP_225984072.1, 406 aa), EK0264_RS03370 (WP_159542893.1, 398 aa)
  a fatty acyl-[ACP] + malonyl-[ACP] + H(+) = a 3-oxoacyl-[ACP] + holo-[ACP] + CO2
- PaaJ, Acetyl-CoA acetyltransferase (COG0183; EC 2.3.1.9): EK0264_RS00885 (WP_159542040.1, 421 aa), EK0264_RS02170 (WP_159542462.1, 407 aa), EK0264_RS07670 (WP_159544375.1, 398 aa), EK0264_RS09255 (WP_159544944.1, 382 aa), EK0264_RS10340 (WP_159545339.1, 397 aa), EK0264_RS11140 (WP_159545608.1, 390 aa), EK0264_RS14050 (WP_159546431.1, 406 aa), EK0264_RS16525 (WP_159546865.1, 406 aa), EK0264_RS17950 (WP_159547097.1, 413 aa), EK0264_RS19130 (WP_159547295.1, 387 aa)
  2 acetyl-CoA = acetoacetyl-CoA + CoA
- FadB, 3-hydroxyacyl-CoA dehydrogenase (COG1250; EC 1.1.1.35): EK0264_RS06305 (WP_225984156.1, 432 aa), EK0264_RS16480 (WP_159546857.1, 594 aa), EK0264_RS17945 (WP_159547096.1, 701 aa)
  a (3S)-3-hydroxyacyl-CoA + NAD(+) = a 3-oxoacyl-CoA + NADH + H(+)
- CaiD, Enoyl-CoA hydratase/carnithine racemase (COG1024; EC 4.2.1.17;EC 4.2.1.149): EK0264_RS00295 (WP_159541836.1, 265 aa), EK0264_RS00305 (WP_159541840.1, 306 aa), EK0264_RS04320 (WP_159543289.1, 249 aa), EK0264_RS04630 (WP_159543400.1, 261 aa), EK0264_RS04675 (WP_159543416.1, 273 aa), EK0264_RS04955 (WP_159543519.1, 224 aa), EK0264_RS06175 (WP_159543952.1, 245 aa), EK0264_RS06220 (WP_159543970.1, 257 aa), EK0264_RS07760 (WP_159544409.1, 249 aa), EK0264_RS08365 (WP_159544628.1, 574 aa), EK0264_RS08580 (WP_159544706.1, 252 aa), EK0264_RS08685 (WP_159544742.1, 273 aa), EK0264_RS09245 (WP_159544940.1, 259 aa), EK0264_RS10025 (WP_159545230.1, 254 aa), EK0264_RS10120 (WP_225983773.1, 244 aa), EK0264_RS10345 (WP_159545341.1, 272 aa), EK0264_RS10370 (WP_159545349.1, 253 aa), EK0264_RS11395 (WP_159545695.1, 260 aa), EK0264_RS11445 (WP_159545709.1, 253 aa), EK0264_RS11455 (WP_159545713.1, 241 aa), EK0264_RS12510 (WP_159546097.1, 255 aa), EK0264_RS12630 (WP_159546143.1, 254 aa), EK0264_RS13570 (WP_159546353.1, 305 aa), EK0264_RS14225 (WP_159546461.1, 256 aa), EK0264_RS16225 (WP_159546818.1, 290 aa), EK0264_RS16450 (WP_159546853.1, 269 aa), EK0264_RS16685 (WP_159546878.1, 259 aa), EK0264_RS17945 (WP_159547096.1, 701 aa)
  (1) a 4-saturated-(3S)-3-hydroxyacyl-CoA = a (3E)-enoyl-CoA + H2O. (2) a (3S)-3-hydroxyacyl-CoA = a (2E)-enoyl-CoA + H2O; (R)-carnitinyl-CoA = crotonobetainyl-CoA + H2O
- CaiA, Acyl-CoA dehydrogenase (COG1960; EC 1.3.99.-): EK0264_RS00255 (WP_225984014.1, 393 aa), EK0264_RS02470 (WP_159542569.1, 514 aa), EK0264_RS02475 (WP_159542571.1, 402 aa), EK0264_RS04310 (WP_159543285.1, 374 aa), EK0264_RS04315 (WP_159543287.1, 403 aa), EK0264_RS04335 (WP_159543295.1, 393 aa), EK0264_RS04465 (WP_159543343.1, 398 aa), EK0264_RS06090 (WP_159543926.1, 424 aa), EK0264_RS06210 (WP_159543966.1, 377 aa), EK0264_RS06215 (WP_159543968.1, 360 aa), EK0264_RS07015 (WP_159544150.1, 292 aa), EK0264_RS07050 (WP_159544164.1, 397 aa), EK0264_RS07055 (WP_159544166.1, 377 aa), EK0264_RS07465 (WP_159544303.1, 383 aa), EK0264_RS07755 (WP_159544407.1, 619 aa), EK0264_RS07800 (WP_159544422.1, 381 aa), EK0264_RS08505 (WP_159544679.1, 381 aa), EK0264_RS09235 (WP_159544936.1, 323 aa), EK0264_RS09240 (WP_159544938.1, 403 aa), EK0264_RS10015 (WP_159545226.1, 376 aa), EK0264_RS10020 (WP_159545228.1, 344 aa), EK0264_RS10265 (WP_159545315.1, 416 aa), EK0264_RS10310 (WP_159545329.1, 381 aa), EK0264_RS10775 (WP_159545490.1, 402 aa), EK0264_RS11175 (WP_159545622.1, 396 aa), EK0264_RS11190 (WP_159545626.1, 365 aa), EK0264_RS11195 (WP_159545628.1, 383 aa), EK0264_RS11390 (WP_192933027.1, 384 aa), EK0264_RS11490 (WP_225983807.1, 374 aa), EK0264_RS11525 (WP_159545739.1, 395 aa), EK0264_RS12795 (WP_159546199.1, 376 aa), EK0264_RS13220 (WP_159546295.1, 441 aa), EK0264_RS13295 (WP_159546308.1, 380 aa), EK0264_RS13535 (WP_159546346.1, 422 aa), EK0264_RS13625 (WP_159546363.1, 587 aa), EK0264_RS13960 (WP_159546417.1, 390 aa), EK0264_RS14595 (WP_159546531.1, 403 aa), EK0264_RS14600 (WP_159546532.1, 369 aa), EK0264_RS15355 (WP_159546664.1, 385 aa), EK0264_RS17665 (WP_159547044.1, 381 aa), EK0264_RS18075 (WP_159547121.1, 661 aa), EK0264_RS18255 (WP_159547150.1, 550 aa), EK0264_RS18280 (WP_159547155.1, 588 aa)
- AcpP, Acyl carrier protein (COG0236): EK0264_RS02560 (WP_159542599.1, 80 aa), EK0264_RS03375 (WP_159542896.1, 80 aa)
Not found in this genome: AccB (COG0511), AccC (COG0439), FabA (COG0764)
